A KEGG organism pathway
Organism: Pseudomonas monteilii SB3078 (Prokaryotes > Bacteria > other Gammaproteobacteria > Pseudomonas)
The steps and any description are KEGG's general ones. This genome's genes are matched to them by orthology.

Genes
- secY (X969_00785): preprotein translocase subunit SecY [K03076]
- X969_00620: preprotein translocase subunit SecE [K03073]
- X969_22505: preprotein translocase subunit SecG [K03075]
- secD (X969_02750): preprotein translocase subunit SecD [K03072]
- secF (X969_02755): preprotein translocase subunit SecF [K03074]
- X969_02745: preprotein translocase subunit YajC [K03210]
- X969_26010: insertase [K03217]
- secA (X969_21405): preprotein translocase subunit SecA [K03070; EC 7.4.2.8]
- X969_24180: preprotein translocase subunit SecB [K03071]
- X969_03720: signal recognition particle protein Srp54 [K03106; EC 3.6.5.4]
- X969_24470: cell division protein FtsY [K03110]
- tatA (X969_24000): preprotein translocase subunit TatA [K03116]
- tatA (X969_19830): preprotein translocase subunit TatA [K03116]
- X969_03580: prohead protease [K03116]
- tatB (X969_24005): preprotein translocase subunit TatB [K03117]
- tatB (X969_19835): preprotein translocase subunit TatB [K03117]
- X969_03575: preprotein translocase subunit TatA [K03117]
- X969_24010: twin-arginine protein translocation system subunit TatC [K03118]
- X969_19840: twin-arginine protein translocation system subunit TatC [K03118]
- X969_03570: twin-arginine protein translocation system subunit TatC [K03118]
- X969_20760: signal peptidase [K03100; EC 3.4.21.89]
- X969_01470: peptidase A8 [K03101; EC 3.4.23.36]

Name of this pathway: Protein export - Pseudomonas monteilii SB3078
KEGG pathway pmon03060
Class: Genetic Information Processing > Folding, sorting and degradation
